Ethanolamine degradation in Edaphobacter modestus

Class: Amine and polyamine degradation. Proteins placed by automatic annotation (unreviewed entries).

Member: ethanolamine ammonia-lyase (EC 4.3.1.7). Genes: eutB (BDD14_0598, A0A4Q7YNB5), eutB (BDD14_0110, A0A4Q7YQ25), eutC (BDD14_0599, A0A4Q7YQT4), eutC (BDD14_0111, A0A4V2G3Y0)
  ethanolamine = acetaldehyde + NH4(+) [RHEA:15313]
